ZNF582: predicted functional interactions
Reactome functional interaction network. Organism: Homo sapiens.

ZNF582 has a predicted functional interaction (classifier score) with SCRT1 (0.89), SP5 (0.89), VEZF1 (0.89), YY2 (0.89), ZBTB11 (0.91), ZBTB3 (0.89), ZBTB40 (0.89), ZBTB41 (0.89), ZBTB42 (0.89), ZBTB47 (0.89), ZIM3 (0.89), ZKSCAN8 (0.89), ZNF100 (0.91), ZNF101 (0.89), ZNF114 (0.89), ZNF132 (0.89), ZNF135 (0.89), ZNF141 (0.89), ZNF142 (0.89), ZNF169 (0.89), ZNF18 (0.88), ZNF195 (0.89), ZNF20 (0.89), ZNF208 (0.89), ZNF213 (0.91), ZNF225 (0.89), ZNF229 (0.89), ZNF232 (0.88), ZNF253 (0.89), ZNF254 (0.91), ZNF257 (0.89), ZNF273 (0.89), ZNF275 (0.89), ZNF287 (0.89), ZNF32 (0.91), ZNF322 (0.89), ZNF324B (0.89), ZNF331 (0.89), ZNF358 (0.89), ZNF383 (0.91), ZNF396 (0.91), ZNF408 (0.89), ZNF429 (0.89), ZNF430 (0.89), ZNF433 (0.91), ZNF44 (0.89), ZNF441 (0.89), ZNF442 (0.89), ZNF443 (0.89), ZNF454 (0.89), ZNF460 (0.91), ZNF479 (0.89), ZNF485 (0.89), ZNF486 (0.92), ZNF491 (0.89), ZNF492 (0.89), ZNF497 (0.89), ZNF500 (0.89), ZNF502 (0.91), ZNF506 (0.89), ZNF517 (0.89), ZNF519 (0.89), ZNF534 (0.89), ZNF542P (0.90), ZNF549 (0.88), ZNF554 (0.89), ZNF555 (0.89), ZNF560 (0.89), ZNF562 (0.89), ZNF563 (0.89), ZNF568 (0.88), ZNF57 (0.89), ZNF575 (0.89), ZNF583 (0.92), ZNF584 (0.89), ZNF597 (0.89), ZNF599 (0.89), ZNF615 (0.89), ZNF621 (0.89), ZNF625 (0.89), ZNF626 (0.91), ZNF627 (0.89), ZNF628 (0.89), ZNF652 (0.89), ZNF653 (0.89), ZNF660 (0.89), ZNF664 (0.89), ZNF665 (0.90), ZNF667 (0.89), ZNF670 (0.89), ZNF671 (0.88), ZNF676 (0.89), ZNF677 (0.89), ZNF679 (0.89), ZNF680 (0.89), ZNF681 (0.91), ZNF682 (0.89), ZNF683 (0.89), ZNF692 (0.89), ZNF696 (0.89), ZNF697 (0.89), ZNF700 (0.89), ZNF701 (0.89), ZNF707 (0.91), ZNF708 (0.89), ZNF709 (0.89), ZNF713 (0.91), ZNF714 (0.89), ZNF716 (0.89), ZNF718 (0.89), ZNF726 (0.89), ZNF730 (0.89), ZNF732 (0.89), ZNF736 (0.89), ZNF737 (0.90), ZNF778 (0.89), ZNF784 (0.89), ZNF785 (0.89), ZNF791 (0.89), ZNF799 (0.89), ZNF808 (0.89), ZNF823 (0.89), ZNF829 (0.89), ZNF844 (0.89), ZNF878 (0.89), ZNF883 (0.89), ZNF98 (0.89), ZSCAN20 (0.88), ZSCAN23 (0.89), ZSCAN25 (0.89), ZSCAN30 (0.89), ZSCAN31 (0.89), ZSCAN4 (0.91).